Cytoskeleton organisation > microtubular network > alpha-beta-Tubulin heterodimer
Fragaria vesca, MapMan bin assignment (PLAZA 5.0)

Identifier: 20.1.1
Parent bin: Cytoskeleton organisation > microtubular network
Child terms with annotated genes: Cytoskeleton organisation > microtubular network > alpha-beta-Tubulin heterodimer > component alpha-Tubulin (5); Cytoskeleton organisation > microtubular network > alpha-beta-Tubulin heterodimer > component beta-Tubulin (7)

Cytoskeleton organisation > microtubular network > alpha-beta-Tubulin heterodimer > component alpha-Tubulin (5):
- FvH4_3g45490
- FvH4_2g03140
- FvH4_1g18660
- FvH4_6g48940
- FvH4_5g33560

Cytoskeleton organisation > microtubular network > alpha-beta-Tubulin heterodimer > component beta-Tubulin (7):
- FvH4_3g10680
- FvH4_5g17280
- FvH4_7g29550
- FvH4_2g38400
- FvH4_6g12290
- FvH4_3g37460
- FvH4_5g02340
